PlantSEED subsystem: Pantothenate and CoA biosynthesis

Organism: Selaginella moellendorffii. PlantSEED functional roles with their genes and reactions; genes were assigned by protein similarity to curated Arabidopsis enzymes.

3-methyl-2-oxobutanoate hydroxymethyltransferase (EC 2.1.2.11)
  genes: 66137, 81343, 173629
  H2O + 3-Methyl-2-oxobutanoate + 5-10-Methylenetetrahydrofolate <=> Tetrahydrofolate + 2-Dehydropantoate
Pantoate--beta-alanine ligase (EC 6.3.2.1)
  genes: 84682, 99962
  ATP + beta-Alanine + Pantoate <=> PPi + AMP + H+ + PAN
Pantothenate kinase type II, eukaryotic (EC 2.7.1.33)
  genes: 161467
  ATP + PAN <=> ADP + H+ + 4-phosphopantothenate
Phosphopantothenoylcysteine synthetase (EC 6.3.2.5)
  genes: 172589, 96458, 57639
  CTP + L-Cysteine + 4-phosphopantothenate => PPi + CMP + H+ + (R)-4'-Phosphopantothenoyl-L-cysteine
Phosphopantothenoylcysteine decarboxylase (EC 4.1.1.36)
  genes: 97743
  H+ + (R)-4'-Phosphopantothenoyl-L-cysteine => CO2 + Phosphopantetheine
Phosphopantetheine adenylyltransferase, type II eukaryotic (EC 2.7.7.3)
  genes: 432221, 131418
  ATP + H+ + Phosphopantetheine <=> PPi + Dephospho-CoA
Dephospho-CoA kinase (EC 2.7.1.24)
  genes: 414217
  ATP + Dephospho-CoA <=> ADP + CoA + H+

Class: Cofactors

MetaCyc pathways covered: coenzyme A biosynthesis I (prokaryotic); phosphopantothenate biosynthesis I